Organism: Cyanidioschyzon merolae
Source: MapMan bin assignment (Mercator4 X4, Ensembl Plants 39)

Genes assigned to this bin (1):
- CYME_CMD025C (DNA replication licensing factor MCM2)

MapMan bin: Cell cycle > interphase > DNA replication > preinitiation > MCM replicative DNA helicase complex > MCM2 component
Identifier: 13.2.2.1.2.1
Parent bin: Cell cycle > interphase > DNA replication > preinitiation > MCM replicative DNA helicase complex
